DTDP-L-rhamnose biosynthesis in Alysiella crassa

Class: Carbohydrate biosynthesis. Proteins placed by automatic annotation (unreviewed entries).

Member: dTDP-4-dehydrorhamnose 3,5-epimerase (EC 5.1.3.13). Genes: rfbC (NCTC10283_01011, A0A376BMJ2)
  dTDP-4-dehydro-6-deoxy-alpha-D-glucose = dTDP-4-dehydro-beta-L-rhamnose [RHEA:16969]
Member: dTDP-4-dehydrorhamnose reductase (EC 1.1.1.133). Genes: rfbD (NCTC10283_01009, A0A376BNV4)
  dTDP-beta-L-rhamnose + NADP(+) = dTDP-4-dehydro-beta-L-rhamnose + NADPH + H(+) [RHEA:21796]
